Target: COLGALT1
Organism: Homo sapiens
Evidence: text mining, prediction, high-throughput screens or automatic expansion of pathway diagrams; not curated as such by hand
Identifier: Q8NBJ5
Protein name: Procollagen galactosyltransferase 1

Text-mined or predicted regulation:
- Transcription factors without a cited paper, each regulates transcription of COLGALT1: BRF2, HMGN3, KLF5, KLF9, RARA, SP4, THAP1, ZHX1, ZNF92 [ReMap, DoRothEA confidence D]; CTCF, ETS1, HNF4A, MITF, TFAP2C [PAZAR, DoRothEA confidence D]; E2F4 [ARACNe-GTEx, PAZAR, DoRothEA confidence D]; EGR1 [JASPAR, PAZAR, ReMap, DoRothEA confidence B]; PRDM14 [HOCOMOCO, PAZAR, DoRothEA confidence C]